Phenylalanine metabolism - Salipiger bruguierae H15
KEGG pathway sbru00360
Organism: Salipiger bruguierae H15
The steps and any description are KEGG's general ones. This genome's genes are matched to them by orthology.
Only part of this genome's gene assignments is listed here.
Class: Metabolism > Amino acid metabolism

Reactions
  Phenylacetic acid => Phenylacetyl-CoA. ATP + Phenylacetic acid + CoA <=> AMP + Diphosphate + Phenylacetyl-CoA (R02539, EC 6.2.1.30). Catalysed by phenylacetate-CoA ligase: paaF (PVT71_28030).
  2-(1,2-Epoxy-1,2-dihydrophenyl)acetyl-CoA <=> 2-Oxepin-2(3H)-ylideneacetyl-CoA (R09837, EC 5.3.3.18). Catalysed by 2-(1,2-epoxy-1,2-dihydrophenyl)acetyl-CoA isomerase: paaG (PVT71_28040).
  3-Oxo-5,6-dehydrosuberyl-CoA => 5-Carboxy-2-pentenoyl-CoA. 3-Oxo-5,6-dehydrosuberyl-CoA + CoA <=> 5-Carboxy-2-pentenoyl-CoA + Acetyl-CoA (R09839, EC 2.3.1.223). Catalysed by 2-(1,2-epoxy-1,2-dihydrophenyl)acetyl-CoA isomerase: paaG.
